# Vesicle trafficking > endocytic trafficking > ubiquitylated cargo adaptation > cargo deubiquitination > deubiquitinase (AMSH)

Organism: Oryza sativa Kitaake
Source: MapMan bin assignment (PLAZA 5.0)

Genes assigned to this bin (3):
- OsKitaake01g157000
- OsKitaake01g179600
- OsKitaake01g269000

Identifier: 22.4.3.2.1
Parent bin: Vesicle trafficking > endocytic trafficking > ubiquitylated cargo adaptation > cargo deubiquitination
